Organism: Durio zibethinus
Source: MapMan bin assignment (PLAZA 5.0)

NADP-reduction-targeted (6):
Duzib052G0560, Duzib132G0389, Duzib150G1181, Duzib168G0623, Duzib170G1036, Duzib248G0194

Non-NADP-reduction-targeted (3):
Duzib084G0654 Duzib205G0717 Duzib212G0200

MapMan bin: Photosynthesis > photophosphorylation > linear electron flow > ferredoxin electron carrier activities
Identifier: 1.1.5.1
Parent bin: Photosynthesis > photophosphorylation > linear electron flow
Child terms with annotated genes: Photosynthesis > photophosphorylation > linear electron flow > ferredoxin electron carrier activities > NADP-reduction-targeted ferredoxin (Fd) (6); Photosynthesis > photophosphorylation > linear electron flow > ferredoxin electron carrier activities > non-NADP-reduction-targeted ferredoxin (FdC) (3)
